Organism: Terrilactibacillus tamarindi. Proteins placed by automatic annotation (unreviewed entries).

Sub-pathway: 1-deoxy-D-xylulose 5-phosphate from D-glyceraldehyde 3-phosphate and pyruvate
Step 1 of 1: 1-deoxy-D-xylulose-5-phosphate synthase (EC 2.2.1.7). Genes: dxs (GMB86_11815, A0A6N8CU93)
  D-glyceraldehyde 3-phosphate + pyruvate + H(+) = 1-deoxy-D-xylulose 5-phosphate + CO2 [RHEA:12605]

Pathway: 1-deoxy-D-xylulose 5-phosphate biosynthesis (metabolic intermediate biosynthesis) in Terrilactibacillus tamarindi.
